EMBL GEMs Psychroflexus salarius DSM 25661: Exchange and demand reactions
Organism: Psychroflexus salarius DSM 25661
117 reactions.

Boundary reactions, extracellular space, both ways: D-Glucose; H2O; H+; 2-Oxobutanoate; L-Leucine; 3'-GMP; 3-Methylbutanoic acid; L-Alanine; Chloride; L-Arabinose; 4-Aminobutanoate; Acetoacetate; Acetaldehyde; Acetate; Choline; Phosphate; Adenosine; Ammonium; L-Malate; D-Alanyl-D-alanine; L-Asparagine; L-Cysteine; D-Alanine; L-Glutamine; L-Threonine; L-Arginine; Allantoin; Cys-Gly; Maltose; Amylose (n=300 repeat units, alpha-1,4-glc); Fe3+; L-Lysine; L-Aspartate; Arsenite; Arsenate; Potassium; L-Proline; Methanol; Butyrate (n-C4:0); Benzoate; Calcium; Citrate; Magnesium; Mn2+; Co2+; Zinc; Formate; CO2; Cu2+; O2; L-Glutamate; Cytidine; Deoxyadenosine; Deoxycytidine; Deoxyuridine; Phosphoethanolamine KDO(2)-lipid (A); Hexadecanoate (n-C16:0); Ethanol; H2; Fe2+; Enterochelin; Fe-enterobactin; Ferroxamine; Ferroxamine minus Fe(3); Sn-Glycero-3-phosphoethanolamine; Glycerophosphoglycerol; Galactitol; D-Gluconate; D-Glucuronate; Beta-1,3/1,4-glucan (Barley, n=6, Glc beta1->3,4 Glc); Beta-1,3/1,4-glucan (Barley, n=4, Glc beta1->3,4 Glc); Glycine betaine; Glycolate; Glycogen (n=1500 repeat units) (glc alpha 1,4/6 glc); Glycerol; Guanine; Hydrogen sulfide; 4-Hydroxyphenylacetate; Hypoxanthine; Isobutyrate; L-Isoleucine; KDO(2)-lipid IV(A); L-alanine-L-glutamate; L-Lactate; Laminaribiose; Laminarin (n=30 repeat units, beta -1,3 glc); L Methionine S oxide; NMN; Nitrite; N Ribosylnicotinamide C11H15N2O5; Nitrate; Uridine; Undecaprenyl diphosphate galactose-rhamnose-mannose-abequose-acetyl; Phenylacetic acid; Phthiocerol dimycocerosate A (Mtb); Propanal; Propionate (n-C3:0); L-Prolinylglycine; Putrescine; Pyridoxine; Pyruvate; Sulfate; L-Valine; Urea; Salmochelin-S4-Fe-III; Salmochelin-S4; Sulfur; D-tartrate; Thiamin; Thymidine; Toluene; Tetradecenoate (n-C14:1); Xanthine; D-Xylose.
Boundary reactions, cytosol, leaves the system: 5'-deoxyribose; Heme O; Lipoate (protein bound).